Valine, leucine and isoleucine biosynthesis - Methanocaldococcus sp. FS406-22
KEGG pathway mfs00290
Organism: Methanocaldococcus sp. FS406-22 (Prokaryotes > Archaea > Methanobacteriota > Methanocaldococcus)
The steps and any description are KEGG's general ones. This genome's genes are matched to them by orthology.
Only part of this genome's gene assignments is listed here.
Class: Metabolism > Amino acid metabolism

## Isoleucine biosynthesis, pyruvate => 2-oxobutanoate (module M00535, complete in this genome)
(1) Pyruvate => (R)-2-Methylmalate. Reaction R07399.
(2) (R)-2-Methylmalate => 2-Methylmaleate. (R)-2-Methylmalate <=> 2-Methylmaleate + H2O (R03896, EC 4.2.1.35). Catalysed by 3-isopropylmalate/(R)-2-methylmalate dehydratase large subunit: MFS40622_1771.
(3) 2-Methylmaleate => D-erythro-3-Methylmalate. 2-Methylmaleate + H2O <=> D-erythro-3-Methylmalate (R03898, EC 4.2.1.35). Catalysed by 3-isopropylmalate/(R)-2-methylmalate dehydratase large subunit: MFS40622_1771.
(4) D-erythro-3-Methylmalate => 2-Oxobutanoate. Reaction R00994.

## Leucine biosynthesis, 2-oxoisovalerate => 2-oxoisocaproate (module M00432, complete in this genome)
(1) 3-Methyl-2-oxobutanoic acid + Acetyl-CoA => alpha-Isopropylmalate. Reaction R01213.
(2) alpha-Isopropylmalate <=> (2R,3S)-3-Isopropylmalate. alpha-Isopropylmalate <=> 2-Isopropylmaleate + H2O (R03968, EC 4.2.1.33). Catalysed by 3-isopropylmalate/(R)-2-methylmalate dehydratase large subunit: MFS40622_1771. Then: (2R,3S)-3-Isopropylmalate <=> 2-Isopropylmaleate + H2O (R04001, EC 4.2.1.33). Catalysed by 3-isopropylmalate/(R)-2-methylmalate dehydratase large subunit: MFS40622_1771.
(3) (2R,3S)-3-Isopropylmalate => 4-Methyl-2-oxopentanoate. Reaction R04426 then R01652.

## Further reactions
  3-Methyl-2-oxobutanoic acid => L-Valine. L-Valine + 2-Oxoglutarate <=> 3-Methyl-2-oxobutanoic acid + L-Glutamate (R01214, EC 2.6.1.42). Catalysed by branched-chain amino acid aminotransferase: MFS40622_1623.
  (S)-3-Methyl-2-oxopentanoic acid => L-Isoleucine. L-Isoleucine + 2-Oxoglutarate <=> (S)-3-Methyl-2-oxopentanoic acid + L-Glutamate (R02199, EC 2.6.1.42). Catalysed by branched-chain amino acid aminotransferase: MFS40622_1623.
  L-Leucine <=> 4-Methyl-2-oxopentanoate. L-Leucine + 2-Oxoglutarate <=> 4-Methyl-2-oxopentanoate + L-Glutamate (R01090, EC 2.6.1.42). Catalysed by branched-chain amino acid aminotransferase: MFS40622_1623.

## Modules complete in this genome
  Valine/isoleucine biosynthesis, pyruvate => valine / 2-oxobutanoate => isoleucine (M00019)
  Isoleucine biosynthesis, pyruvate => 2-oxobutanoate (M00535)
  Leucine biosynthesis, 2-oxoisovalerate => 2-oxoisocaproate (M00432)
